Gluconeogenesis in Methanothrix soehngenii GP6

Class: Carbohydrate biosynthesis. Proteins placed by automatic annotation (unreviewed entries).

Member: fructose-bisphosphatase (EC 3.1.3.11). Genes: fbp (MCON_2525, F4BZ09)
  beta-D-fructose 1,6-bisphosphate + H2O = beta-D-fructose 6-phosphate + phosphate [RHEA:11064]
Member: fructose-bisphosphatase (EC 3.1.3.11); fructose-bisphosphate aldolase (EC 4.1.2.13). Genes: fbp (MCON_2528, F4BZ11)
  beta-D-fructose 1,6-bisphosphate + H2O = beta-D-fructose 6-phosphate + phosphate [RHEA:11064]
  beta-D-fructose 1,6-bisphosphate = D-glyceraldehyde 3-phosphate + dihydroxyacetone phosphate [RHEA:14729]
Member: pyruvate, water dikinase (EC 2.7.9.2). Genes: ppsA (MCON_2883, F4C0R4)
  pyruvate + ATP + H2O = phosphoenolpyruvate + AMP + phosphate + 2 H(+) [RHEA:11364]
Member: triose-phosphate isomerase (EC 5.3.1.1). Genes: tpiA (MCON_3293, F4BUY6)
  D-glyceraldehyde 3-phosphate = dihydroxyacetone phosphate [RHEA:18585]
